Organism: Legionella tucsonensis. Proteins placed by automatic annotation (unreviewed entries).

Member: thymidylate synthase (EC 2.1.1.45). Genes: thyA (Ltuc_0137, A0A0W0ZTA5)
  dUMP + (6R)-5,10-methylene-5,6,7,8-tetrahydrofolate = 7,8-dihydrofolate + dTMP [RHEA:12104]

Pathway: dTTP biosynthesis (pyrimidine metabolism) in Legionella tucsonensis.
